Formaldehyde degradation in Rhizobium grahamii

Class: One-carbon metabolism. Proteins placed by automatic annotation (unreviewed entries).

Sub-pathway: formate from formaldehyde (glutathione route)
Step 1 of 3: S-(hydroxymethyl)glutathione synthase (EC 4.4.1.22). Genes: gfa (FZ934_22410, A0A5Q0CGC4)
  S-(hydroxymethyl)glutathione = glutathione + formaldehyde [RHEA:22488]
